C4 photosynthetic carbon assimilation cycle, NADP-ME type

Organism: Volvox carteri
Source: VcarteriCyc enzyme list, placed on PMN pathways by enzyme name (computationally predicted pathway/genome database)

Reactions in order:
1. pyruvate + phosphate + ATP <=> H+ + phosphoenolpyruvate + AMP + diphosphate (EC 2.7.9.1; PYRUVATEORTHOPHOSPHATE-DIKINASE-RXN)
   enzyme: pyruvate phosphate dikinase, encoded by Vocar.0005s0343, Vocar.0054s0040
   follows step 6, 5
2. phosphoenolpyruvate + hydrogen carbonate => phosphate + oxaloacetate (EC 4.1.1.31; PEPCARBOX-RXN)
   enzyme: phosphoenolpyruvate carboxylase, encoded by Vocar.0015s0128, Vocar.0018s0035
3. H+ + NADPH + oxaloacetate <=> (S)-malate + NADP+ (EC 1.1.1.82; MALATE-DEHYDROGENASE-NADP+-RXN)
   enzyme: malate dehydrogenase (NADP), encoded by Vocar.0038s0038, Vocar.0023s0031, Vocar.0008s0141
4. (S)-malate => (S)-malate [out] (TRANS-RXN-374)
   no enzyme is linked to this step in the database
5. (S)-malate + NADP+ => pyruvate + CO2 + NADPH (EC 1.1.1.40; MALIC-NADP-RXN)
   enzyme: malate dehydrogenase, encoded by Vocar.0038s0038, Vocar.0009s0119, Vocar.0023s0031, Vocar.0031s0114, Vocar.0054s0004, Vocar.0035s0097, Vocar.0002s0152
   follows step 3
6. pyruvate [in] => pyruvate [out] (TRANS-RXN0-570; location: inner membrane (sensu Gram-negative Bacteria))
   no enzyme is linked to this step in the database
7. hydrogen carbonate + H+ <=> CO2 + H2O (EC 4.2.1.1; RXN0-5224)
   enzyme: carbonic anhydrase, encoded by Vocar.0034s0089, Vocar.0011s0335, Vocar.0021s0089, Vocar.0013s0302, Vocar.0025s0010, Vocar.0025s0008, Vocar.0025s0011

Genes (19): Vocar.0005s0343, Vocar.0054s0040, Vocar.0015s0128, Vocar.0018s0035, Vocar.0038s0038, Vocar.0023s0031, Vocar.0008s0141, Vocar.0009s0119, Vocar.0031s0114, Vocar.0054s0004, Vocar.0035s0097, Vocar.0002s0152, Vocar.0034s0089, Vocar.0011s0335, Vocar.0021s0089, Vocar.0013s0302, Vocar.0025s0010, Vocar.0025s0008, Vocar.0025s0011

Identifier: PWY-241
Synonyms: PCA cycle; C4 photosynthesis
Pathway class: Photosynthesis
Expected taxonomic range: Embryophyta
Evidence in the reference record: computational

Summary (from the reference record of this pathway):
RUBISCO (ribulose bisphosphate carboxylase/oxygenase) has both carboxylase (photosynthetic CO2 fixation) and oxygenase (photorespiration) activity. The carboxylase activity requires high CO2/O2 ratio to fix CO2, whereas the oxygenase activity acts at a decreased CO2/O2 ratio. At the time of RUBISCO's first evolution, atmospheric CO2 concentration was very high and favored carboxylase activity. However, later in evolution, atmospheric O2 began to rise and RUBISCO oxygenase activity increased while carboxylase activity decreased. At current CO2 levels, photorespiration can reduce photosynthesis by more than 40%. C4 plants have evolved to response to lowered CO2 level. The C4 photosynthetic carbon assimilation cycle transports CO2 from mesophyll cells to bundle sheath cells via C4 acids and generates a much higher concentration of CO2 in the bundle sheath cells. The result is a suppression of photorespiration and the maximization of photosynthesis. There are three variations of the C4 photosynthetic carbon assimilation cycle. Here the presented one is the so-called NADP-ME (NADP-malic enzyme) variant, found in major C4 crops such as maize, sorghum, and sugar cane.
